Hexose metabolism in Bursaphelenchus xylophilus

Class: Carbohydrate metabolism. Proteins placed by automatic annotation (unreviewed entries).

Member: hexokinase (EC 2.7.1.1); glucokinase (EC 2.7.1.2). Genes: BXYJ_LOCUS8690 (A0A7I8WSA6)
  D-glucose + ATP = D-glucose 6-phosphate + ADP + H(+) [RHEA:17825]
  a D-hexose + ATP = a D-hexose 6-phosphate + ADP + H(+) [RHEA:22740]
  D-fructose + ATP = D-fructose 6-phosphate + ADP + H(+) [RHEA:16125]
Member: hexokinase (EC 2.7.1.1); glucokinase (EC 2.7.1.2). Genes: BXYJ_LOCUS1572 (A0A1I7S7E9)
  D-glucose + ATP = D-glucose 6-phosphate + ADP + H(+) [RHEA:17825]
  a D-hexose + ATP = a D-hexose 6-phosphate + ADP + H(+) [RHEA:22740]
  D-fructose + ATP = D-fructose 6-phosphate + ADP + H(+) [RHEA:16125]
  D-mannose + ATP = D-mannose 6-phosphate + ADP + H(+) [RHEA:11028]
